One subsystem of Path2Models BMID000000140944, a genome-scale metabolic model of Giardia intestinalis (strain ATCC 50803 / WB clone C6): 3 reactions and 2 genes.
The model assigns no subsystems; reactions are grouped by the KEGG pathway of their KEGG reaction, so a group may be only a fragment of its pathway. Arrows are two-way because the pipeline did not curate directions.

- 3-phospho-D-glycerate <=> 2-phospho-D-glycerate in the intracellular. 2-Phospho-D-glycerate 2,3-phosphomutase (EC 5.4.2.1, 5.4.2.4), encoded by GL50803_8822.
- NH4(+) + 2-oxobutanoate <=> L-threonine zwitterion in the intracellular. L-threonine ammonia-lyase (2-oxobutanoate-forming) (EC 4.3.1.19), encoded by GL50803_12108.
- NH4(+) + pyruvate <=> L-serine in the intracellular. L-serine ammonia-lyase (EC 4.2.1.13, 4.3.1.15, 4.3.1.17, 4.3.1.19), encoded by GL50803_12108.

Subsystem: Glycine, serine and threonine metabolism